# Pavir.9NG840500 targets (part 2 of 2)

Organism: Panicum virgatum
Source: PlantRegMap

Genes with the motif in their promoter, continued:
Pavir.5KG781300, Pavir.5KG781500, Pavir.5NG005100, Pavir.5NG005300, Pavir.5NG009100, Pavir.5NG011000, Pavir.5NG022000, Pavir.5NG044200, Pavir.5NG047000, Pavir.5NG049800, Pavir.5NG053700, Pavir.5NG059900, Pavir.5NG066700, Pavir.5NG078200, Pavir.5NG080800, Pavir.5NG091600, Pavir.5NG102600, Pavir.5NG129600, Pavir.5NG130200, Pavir.5NG130300, Pavir.5NG132500, Pavir.5NG144300, Pavir.5NG145900, Pavir.5NG146400, Pavir.5NG186300,
Pavir.5NG187500, Pavir.5NG189300, Pavir.5NG202700, Pavir.5NG212900, Pavir.5NG213800, Pavir.5NG221600, Pavir.5NG230300, Pavir.5NG234300, Pavir.5NG256200, Pavir.5NG266200, Pavir.5NG269100, Pavir.5NG273400, Pavir.5NG275100, Pavir.5NG290400, Pavir.5NG294400, Pavir.5NG297500, Pavir.5NG299700, Pavir.5NG305900, Pavir.5NG308700, Pavir.5NG325300, Pavir.5NG332600, Pavir.5NG332800, Pavir.5NG340000, Pavir.5NG341100, Pavir.5NG351400,
Pavir.5NG368200, Pavir.5NG383200, Pavir.5NG387700, Pavir.5NG397300, Pavir.5NG415500, Pavir.5NG416300, Pavir.5NG433500, Pavir.5NG435200, Pavir.5NG436000, Pavir.5NG439700, Pavir.5NG449500, Pavir.5NG465100, Pavir.5NG476700, Pavir.5NG489800, Pavir.5NG493500, Pavir.5NG494400, Pavir.5NG494600, Pavir.5NG498900, Pavir.5NG506600, Pavir.5NG508600, Pavir.5NG517600, Pavir.5NG523900, Pavir.5NG528700, Pavir.5NG529000, Pavir.5NG530500,
Pavir.5NG541500, Pavir.5NG545000, Pavir.5NG552100, Pavir.5NG557000, Pavir.5NG557900, Pavir.5NG564900, Pavir.5NG565600, Pavir.5NG568300, Pavir.5NG574900, Pavir.5NG575100, Pavir.5NG583800, Pavir.5NG585800, Pavir.5NG589800, Pavir.5NG602600, Pavir.5NG602700, Pavir.5NG606100, Pavir.5NG616000, Pavir.5NG622500, Pavir.5NG632800, Pavir.5NG633600, Pavir.5NG635500, Pavir.5NG640500, Pavir.5NG642500, Pavir.5NG646200, Pavir.5NG647500,
Pavir.6KG002300, Pavir.6KG008900, Pavir.6KG016400, Pavir.6KG017700, Pavir.6KG023900, Pavir.6KG025600, Pavir.6KG033300, Pavir.6KG039000, Pavir.6KG052200, Pavir.6KG064100, Pavir.6KG066000, Pavir.6KG078700, Pavir.6KG099600, Pavir.6KG116300, Pavir.6KG121600, Pavir.6KG131500, Pavir.6KG133500, Pavir.6KG133600, Pavir.6KG135200, Pavir.6KG142700, Pavir.6KG145900, Pavir.6KG159200, Pavir.6KG172400, Pavir.6KG182900, Pavir.6KG194400,
Pavir.6KG198400, Pavir.6KG204000, Pavir.6KG206500, Pavir.6KG215200, Pavir.6KG218300, Pavir.6KG225100, Pavir.6KG230800, Pavir.6KG234000, Pavir.6KG239600, Pavir.6KG241500, Pavir.6KG244200, Pavir.6KG249200, Pavir.6KG249300, Pavir.6KG251600, Pavir.6KG255700, Pavir.6KG262600, Pavir.6KG274900, Pavir.6KG277100, Pavir.6KG280900, Pavir.6KG281400, Pavir.6KG288000, Pavir.6KG293700, Pavir.6KG295900, Pavir.6KG298400, Pavir.6KG299800,
Pavir.6KG305200, Pavir.6KG312400, Pavir.6KG314600, Pavir.6KG324300, Pavir.6KG328700, Pavir.6KG332900, Pavir.6KG353600, Pavir.6KG356900, Pavir.6KG370800, Pavir.6KG385500, Pavir.6KG387700, Pavir.6KG389800, Pavir.6KG397000, Pavir.6KG398700, Pavir.6KG403700, Pavir.6KG407100, Pavir.6KG414900, Pavir.6NG004600, Pavir.6NG005000, Pavir.6NG019700, Pavir.6NG026300, Pavir.6NG042700, Pavir.6NG053200, Pavir.6NG081100, Pavir.6NG081200,
Pavir.6NG091800, Pavir.6NG110300, Pavir.6NG118200, Pavir.6NG119600, Pavir.6NG130500, Pavir.6NG135200, Pavir.6NG151100, Pavir.6NG151300, Pavir.6NG170800, Pavir.6NG176500, Pavir.6NG177100, Pavir.6NG177600, Pavir.6NG179100, Pavir.6NG187000, Pavir.6NG191700, Pavir.6NG194600, Pavir.6NG202900, Pavir.6NG222900, Pavir.6NG234000, Pavir.6NG235100, Pavir.6NG244600, Pavir.6NG247900, Pavir.6NG249100, Pavir.6NG251900, Pavir.6NG253600,
Pavir.6NG260100, Pavir.6NG275100, Pavir.6NG275300, Pavir.6NG277400, Pavir.6NG278200, Pavir.6NG278500, Pavir.6NG279200, Pavir.6NG284500, Pavir.6NG287600, Pavir.6NG288500, Pavir.6NG291100, Pavir.6NG294200, Pavir.6NG301800, Pavir.6NG304000, Pavir.6NG304100, Pavir.6NG313500, Pavir.6NG324400, Pavir.6NG328100, Pavir.6NG333900, Pavir.6NG344300, Pavir.6NG348600, Pavir.6NG348800, Pavir.6NG351900, Pavir.6NG352800, Pavir.6NG354400,
Pavir.6NG354500, Pavir.6NG358300, Pavir.6NG358600, Pavir.7KG003300, Pavir.7KG030800, Pavir.7KG044500, Pavir.7KG053200, Pavir.7KG054600, Pavir.7KG058100, Pavir.7KG061300, Pavir.7KG063300, Pavir.7KG073500, Pavir.7KG079300, Pavir.7KG079400, Pavir.7KG104000, Pavir.7KG110400, Pavir.7KG132900, Pavir.7KG134700, Pavir.7KG139200, Pavir.7KG147100, Pavir.7KG147300, Pavir.7KG149800, Pavir.7KG154600, Pavir.7KG155500, Pavir.7KG159900,
Pavir.7KG162700, Pavir.7KG168900, Pavir.7KG171200, Pavir.7KG177600, Pavir.7KG181400, Pavir.7KG186000, Pavir.7KG189100, Pavir.7KG190500, Pavir.7KG197700, Pavir.7KG199100, Pavir.7KG205700, Pavir.7KG206100, Pavir.7KG218300, Pavir.7KG220700, Pavir.7KG222900, Pavir.7KG223100, Pavir.7KG224000, Pavir.7KG227400, Pavir.7KG229900, Pavir.7KG231000, Pavir.7KG231300, Pavir.7KG231600, Pavir.7KG238400, Pavir.7KG246900, Pavir.7KG256100,
Pavir.7KG275700, Pavir.7KG292500, Pavir.7KG293700, Pavir.7KG294500, Pavir.7KG294700, Pavir.7KG296300, Pavir.7KG298100, Pavir.7KG299200, Pavir.7KG299300, Pavir.7KG308800, Pavir.7KG320400, Pavir.7KG321900, Pavir.7KG323100, Pavir.7KG325000, Pavir.7KG338500, Pavir.7KG338800, Pavir.7KG338900, Pavir.7KG339100, Pavir.7KG339600, Pavir.7KG348000, Pavir.7KG361200, Pavir.7KG361700, Pavir.7KG363000, Pavir.7KG363100, Pavir.7KG368200,
Pavir.7KG372700, Pavir.7KG373000, Pavir.7KG381400, Pavir.7KG387900, Pavir.7KG407400, Pavir.7KG418600, Pavir.7KG426600, Pavir.7KG432400, Pavir.7NG014200, Pavir.7NG024600, Pavir.7NG051500, Pavir.7NG067300, Pavir.7NG071900, Pavir.7NG077100, Pavir.7NG084900, Pavir.7NG091700, Pavir.7NG095100, Pavir.7NG096600, Pavir.7NG129200, Pavir.7NG139100, Pavir.7NG145200, Pavir.7NG150400, Pavir.7NG151900, Pavir.7NG157000, Pavir.7NG165200,
Pavir.7NG180700, Pavir.7NG185700, Pavir.7NG194600, Pavir.7NG194800, Pavir.7NG196700, Pavir.7NG211800, Pavir.7NG214900, Pavir.7NG217100, Pavir.7NG219000, Pavir.7NG223600, Pavir.7NG224800, Pavir.7NG225800, Pavir.7NG232800, Pavir.7NG233400, Pavir.7NG235900, Pavir.7NG240600, Pavir.7NG241800, Pavir.7NG243600, Pavir.7NG243700, Pavir.7NG244400, Pavir.7NG246100, Pavir.7NG251100, Pavir.7NG251300, Pavir.7NG253800, Pavir.7NG261900,
Pavir.7NG279900, Pavir.7NG280800, Pavir.7NG284000, Pavir.7NG286000, Pavir.7NG290300, Pavir.7NG297300, Pavir.7NG303000, Pavir.7NG313700, Pavir.7NG314400, Pavir.7NG315200, Pavir.7NG318500, Pavir.7NG322900, Pavir.7NG328400, Pavir.7NG332500, Pavir.7NG332900, Pavir.7NG335800, Pavir.7NG339900, Pavir.7NG343400, Pavir.7NG359300, Pavir.7NG364300, Pavir.7NG370900, Pavir.7NG373200, Pavir.7NG385600, Pavir.7NG387500, Pavir.7NG398100,
Pavir.7NG407100, Pavir.7NG410800, Pavir.7NG414600, Pavir.7NG430000, Pavir.7NG431400, Pavir.7NG434900, Pavir.7NG438600, Pavir.7NG438700, Pavir.7NG439000, Pavir.7NG443500, Pavir.7NG449000, Pavir.8KG004400, Pavir.8KG004600, Pavir.8KG010200, Pavir.8KG010600, Pavir.8KG012500, Pavir.8KG015900, Pavir.8KG023900, Pavir.8KG024200, Pavir.8KG025100, Pavir.8KG033900, Pavir.8KG044000, Pavir.8KG045400, Pavir.8KG049600, Pavir.8KG078900,
Pavir.8KG079700, Pavir.8KG093700, Pavir.8KG097200, Pavir.8KG100700, Pavir.8KG106000, Pavir.8KG107600, Pavir.8KG118400, Pavir.8KG120100, Pavir.8KG123000, Pavir.8KG126300, Pavir.8KG126600, Pavir.8KG127800, Pavir.8KG148200, Pavir.8KG170500, Pavir.8KG171200, Pavir.8KG175200, Pavir.8KG182100, Pavir.8KG190000, Pavir.8KG217900, Pavir.8KG218600, Pavir.8KG226000, Pavir.8KG237500, Pavir.8KG247500, Pavir.8KG251200, Pavir.8KG254600,
Pavir.8KG263400, Pavir.8KG269000, Pavir.8KG269300, Pavir.8KG273400, Pavir.8KG273800, Pavir.8KG281400, Pavir.8KG290900, Pavir.8KG302300, Pavir.8KG302500, Pavir.8KG308300, Pavir.8KG324700, Pavir.8KG335000, Pavir.8KG338500, Pavir.8KG347300, Pavir.8KG349700, Pavir.8KG355700, Pavir.8KG367600, Pavir.8KG380200, Pavir.8KG391700, Pavir.8KG399500, Pavir.8KG400700, Pavir.8NG001500, Pavir.8NG009200, Pavir.8NG024900, Pavir.8NG029700,
Pavir.8NG042900, Pavir.8NG052100, Pavir.8NG053200, Pavir.8NG055200, Pavir.8NG059400, Pavir.8NG068600, Pavir.8NG068800, Pavir.8NG071800, Pavir.8NG072600, Pavir.8NG072700, Pavir.8NG075400, Pavir.8NG118500, Pavir.8NG123500, Pavir.8NG168000, Pavir.8NG190100, Pavir.8NG190700, Pavir.8NG191300, Pavir.8NG195600, Pavir.8NG196100, Pavir.8NG198400, Pavir.8NG207300, Pavir.8NG211000, Pavir.8NG213500, Pavir.8NG223200, Pavir.8NG223400,
Pavir.8NG223800, Pavir.8NG231400, Pavir.8NG239300, Pavir.8NG245200, Pavir.8NG249700, Pavir.8NG261600, Pavir.8NG264800, Pavir.8NG267100, Pavir.8NG277500, Pavir.8NG279100, Pavir.8NG296400, Pavir.8NG297500, Pavir.8NG307700, Pavir.8NG318900, Pavir.8NG323200, Pavir.8NG325000, Pavir.8NG334500, Pavir.8NG341600, Pavir.8NG345000, Pavir.8NG345100, Pavir.9KG000700, Pavir.9KG015800, Pavir.9KG038000, Pavir.9KG045800, Pavir.9KG049700,
Pavir.9KG059400, Pavir.9KG062000, Pavir.9KG065400, Pavir.9KG069700, Pavir.9KG079200, Pavir.9KG080100, Pavir.9KG085600, Pavir.9KG090100, Pavir.9KG093300, Pavir.9KG093900, Pavir.9KG114500, Pavir.9KG130600, Pavir.9KG131600, Pavir.9KG140300, Pavir.9KG141200, Pavir.9KG147600, Pavir.9KG148100, Pavir.9KG150800, Pavir.9KG162000, Pavir.9KG162100, Pavir.9KG177400, Pavir.9KG182500, Pavir.9KG183700, Pavir.9KG186600, Pavir.9KG187300,
Pavir.9KG190400, Pavir.9KG196100, Pavir.9KG196200, Pavir.9KG202200, Pavir.9KG208200, Pavir.9KG210300, Pavir.9KG213100, Pavir.9KG215500, Pavir.9KG219100, Pavir.9KG223400, Pavir.9KG223800, Pavir.9KG225300, Pavir.9KG227800, Pavir.9KG234100, Pavir.9KG238700, Pavir.9KG242000, Pavir.9KG242400, Pavir.9KG255300, Pavir.9KG261700, Pavir.9KG271300, Pavir.9KG273500, Pavir.9KG274400, Pavir.9KG276500, Pavir.9KG292400, Pavir.9KG298400,
Pavir.9KG298800, Pavir.9KG304200, Pavir.9KG308800, Pavir.9KG316600, Pavir.9KG321400, Pavir.9KG339800, Pavir.9KG343500, Pavir.9KG353300, Pavir.9KG356700, Pavir.9KG361400, Pavir.9KG362800, Pavir.9KG371600, Pavir.9KG372000, Pavir.9KG372200, Pavir.9KG379000, Pavir.9KG379100, Pavir.9KG389300, Pavir.9KG401000, Pavir.9KG402500, Pavir.9KG413100, Pavir.9KG422700, Pavir.9KG433400, Pavir.9KG438300, Pavir.9KG439800, Pavir.9KG442300,
Pavir.9KG444300, Pavir.9KG445800, Pavir.9KG451200, Pavir.9KG465000, Pavir.9KG478500, Pavir.9KG480300, Pavir.9KG490200, Pavir.9KG491300, Pavir.9KG494400, Pavir.9KG501300, Pavir.9KG516400, Pavir.9KG516900, Pavir.9KG523700, Pavir.9KG526800, Pavir.9KG541600, Pavir.9KG555600, Pavir.9KG562100, Pavir.9KG564500, Pavir.9KG566200, Pavir.9KG567300, Pavir.9KG569000, Pavir.9KG577800, Pavir.9KG583700, Pavir.9KG587100, Pavir.9KG594900,
Pavir.9KG615600, Pavir.9KG619400, Pavir.9KG622200, Pavir.9KG639400, Pavir.9KG640100, Pavir.9KG651100, Pavir.9KG655600, Pavir.9KG655700, Pavir.9NG002600, Pavir.9NG004700, Pavir.9NG019800, Pavir.9NG022600, Pavir.9NG025200, Pavir.9NG063900, Pavir.9NG064600, Pavir.9NG068000, Pavir.9NG070100, Pavir.9NG073500, Pavir.9NG074700, Pavir.9NG079400, Pavir.9NG081700, Pavir.9NG083700, Pavir.9NG089100, Pavir.9NG089300, Pavir.9NG093700,
Pavir.9NG094600, Pavir.9NG104100, Pavir.9NG106000, Pavir.9NG115300, Pavir.9NG124100, Pavir.9NG134000, Pavir.9NG136500, Pavir.9NG143300, Pavir.9NG152100, Pavir.9NG153400, Pavir.9NG174800, Pavir.9NG176900, Pavir.9NG183700, Pavir.9NG199700, Pavir.9NG206100, Pavir.9NG209400, Pavir.9NG210400, Pavir.9NG217600, Pavir.9NG227700, Pavir.9NG228300, Pavir.9NG229000, Pavir.9NG229500, Pavir.9NG231700, Pavir.9NG243900, Pavir.9NG248500,
Pavir.9NG248600, Pavir.9NG250900, Pavir.9NG252700, Pavir.9NG254600, Pavir.9NG267800, Pavir.9NG278500, Pavir.9NG278600, Pavir.9NG280500, Pavir.9NG290700, Pavir.9NG291200, Pavir.9NG292600, Pavir.9NG294500, Pavir.9NG298600, Pavir.9NG301900, Pavir.9NG302600, Pavir.9NG306100, Pavir.9NG306700, Pavir.9NG317300, Pavir.9NG323300, Pavir.9NG324500, Pavir.9NG327700, Pavir.9NG330900, Pavir.9NG343600, Pavir.9NG355600, Pavir.9NG356900,
Pavir.9NG360000, Pavir.9NG362200, Pavir.9NG386100, Pavir.9NG392900, Pavir.9NG393100, Pavir.9NG408700, Pavir.9NG409200, Pavir.9NG424300, Pavir.9NG431900, Pavir.9NG434500, Pavir.9NG435900, Pavir.9NG436700, Pavir.9NG445300, Pavir.9NG446700, Pavir.9NG465200, Pavir.9NG467400, Pavir.9NG480900, Pavir.9NG485400, Pavir.9NG485500, Pavir.9NG485600, Pavir.9NG486300, Pavir.9NG490400, Pavir.9NG490500, Pavir.9NG506500, Pavir.9NG511000,
Pavir.9NG522400, Pavir.9NG528900, Pavir.9NG536100, Pavir.9NG539400, Pavir.9NG542600, Pavir.9NG549200, Pavir.9NG549800, Pavir.9NG559900, Pavir.9NG567800, Pavir.9NG569600, Pavir.9NG570500, Pavir.9NG576300, Pavir.9NG584000, Pavir.9NG594900, Pavir.9NG600900, Pavir.9NG606700, Pavir.9NG619800, Pavir.9NG621000, Pavir.9NG621800, Pavir.9NG627600, Pavir.9NG631700, Pavir.9NG636800, Pavir.9NG636900, Pavir.9NG637000, Pavir.9NG639700,
Pavir.9NG645400, Pavir.9NG647000, Pavir.9NG647700, Pavir.9NG648600, Pavir.9NG652500, Pavir.9NG671300, Pavir.9NG676700, Pavir.9NG678400, Pavir.9NG681700, Pavir.9NG685100, Pavir.9NG686200, Pavir.9NG693200, Pavir.9NG696100, Pavir.9NG698500, Pavir.9NG701000, Pavir.9NG708700, Pavir.9NG712200, Pavir.9NG715200, Pavir.9NG718700, Pavir.9NG719500, Pavir.9NG722000, Pavir.9NG731200, Pavir.9NG735100, Pavir.9NG755000, Pavir.9NG755900,
Pavir.9NG762800, Pavir.9NG762900, Pavir.9NG768000, Pavir.9NG768800, Pavir.9NG768900, Pavir.9NG773900, Pavir.9NG774000, Pavir.9NG775000, Pavir.9NG777700, Pavir.9NG778100, Pavir.9NG792800, Pavir.9NG794600, Pavir.9NG823700, Pavir.9NG830700, Pavir.9NG830900, Pavir.9NG846800, Pavir.9NG847800, Pavir.9NG850600, Pavir.9NG851300, Pavir.J001000, Pavir.J006300, Pavir.J038900, Pavir.J048800, Pavir.J054300, Pavir.J054400,
Pavir.J057500, Pavir.J069400, Pavir.J075300, Pavir.J081500, Pavir.J084100, Pavir.J090600, Pavir.J096900, Pavir.J097000, Pavir.J145900, Pavir.J146700, Pavir.J149200, Pavir.J151800, Pavir.J156000, Pavir.J156200, Pavir.J204400, Pavir.J205500, Pavir.J207600, Pavir.J207700, Pavir.J228800, Pavir.J239100, Pavir.J242900, Pavir.J252600, Pavir.J258700, Pavir.J288400, Pavir.J318300,
Pavir.J322100, Pavir.J331100, Pavir.J354200, Pavir.J366000, Pavir.J369600, Pavir.J374000, Pavir.J385200, Pavir.J408000, Pavir.J408100, Pavir.J409600, Pavir.J410300, Pavir.J426500, Pavir.J440900, Pavir.J442600, Pavir.J446000, Pavir.J447200, Pavir.J449600, Pavir.J451600, Pavir.J485000, Pavir.J487500, Pavir.J491500, Pavir.J493100, Pavir.J503400, Pavir.J527900, Pavir.J537800,
Pavir.J545200, Pavir.J550000, Pavir.J558400, Pavir.J565200, Pavir.J597500, Pavir.J605000, Pavir.J606100, Pavir.J620300, Pavir.J625300, Pavir.J638700, Pavir.J641900, Pavir.J642500, Pavir.J654500, Pavir.J674100, Pavir.J680100, Pavir.J691500, Pavir.J691800, Pavir.J703600, Pavir.J708000, Pavir.J729000, Pavir.J736300, Pavir.J751500, Pavir.J754000, Pavir.J754900, Pavir.J755700,
Pavir.J755800, Pavir.J785600
